Organism: Meleagris gallopavo. Proteins placed by automatic annotation (unreviewed entries).

Sub-pathway: creatine from L-arginine and glycine
Step 1 of 2: glycine amidinotransferase (EC 2.1.4.1). Genes: GATM (G1N6J6)
  L-arginine + glycine = guanidinoacetate + L-ornithine [RHEA:13201]

Not placed at a step:
Other members. Genes: GAMT (G1MY98)

Pathway: creatine biosynthesis (amine and polyamine biosynthesis) in Meleagris gallopavo.
